# Valine, leucine and isoleucine biosynthesis - Agrilutibacter terrestris
KEGG pathway lsx00290
Organism: Agrilutibacter terrestris (Prokaryotes > Bacteria > other Gammaproteobacteria > Agrilutibacter)
The steps and any description are KEGG's general ones. This genome's genes are matched to them by orthology.
Class: Metabolism > Amino acid metabolism

Valine/isoleucine biosynthesis, pyruvate => valine / 2-oxobutanoate => isoleucine (module M00019, complete in this genome)
1) Pyruvate => (S)-2-Acetolactate. (S)-2-Acetolactate + CO2 <=> 2 Pyruvate (R00226, EC 2.2.1.6). Catalysed by acetolactate synthase I/II/III large subunit: H8B22_04830; acetolactate synthase II small subunit: H8B22_04835.
2) (S)-2-Acetolactate <=> 3-Hydroxy-3-methyl-2-oxobutanoic acid (R05071, EC 1.1.1.86). Catalysed by ketol-acid reductoisomerase: ilvC (H8B22_04825).
3) 3-Hydroxy-3-methyl-2-oxobutanoic acid <=> (R)-2,3-Dihydroxy-3-methylbutanoate. (R)-2,3-Dihydroxy-3-methylbutanoate + NADP+ <=> 3-Hydroxy-3-methyl-2-oxobutanoic acid + NADPH + H+ (R04440, EC 1.1.1.86). Catalysed by ketol-acid reductoisomerase: ilvC.
Alternative to steps 2-3: (S)-2-Acetolactate => (R)-2,3-Dihydroxy-3-methylbutanoate. (R)-2,3-Dihydroxy-3-methylbutanoate + NADP+ <=> (S)-2-Acetolactate + NADPH + H+ (R04439, EC 1.1.1.86). Catalysed by ketol-acid reductoisomerase: ilvC.
4) (R)-2,3-Dihydroxy-3-methylbutanoate => 3-Methyl-2-oxobutanoic acid. (R)-2,3-Dihydroxy-3-methylbutanoate <=> 3-Methyl-2-oxobutanoic acid + H2O (R04441, EC 4.2.1.9). Catalysed by dihydroxy-acid dehydratase: H8B22_04820.
5) 3-Methyl-2-oxobutanoic acid => L-Valine. L-Valine + 2-Oxoglutarate <=> 3-Methyl-2-oxobutanoic acid + L-Glutamate (R01214, EC 2.6.1.42). Catalysed by branched-chain amino acid aminotransferase: H8B22_04840, H8B22_09865.
6) New starting compound: 2-Oxobutanoate => (S)-2-Aceto-2-hydroxybutanoate. Pyruvate + 2-Oxobutanoate <=> (S)-2-Aceto-2-hydroxybutanoate + CO2 (R08648, EC 2.2.1.6). Catalysed by acetolactate synthase I/II/III large subunit: H8B22_04830; acetolactate synthase II small subunit: H8B22_04835.
7) (S)-2-Aceto-2-hydroxybutanoate <=> (R)-3-Hydroxy-3-methyl-2-oxopentanoate (R05069, EC 1.1.1.86). Catalysed by ketol-acid reductoisomerase: ilvC.
8) (R)-3-Hydroxy-3-methyl-2-oxopentanoate <=> (R)-2,3-Dihydroxy-3-methylpentanoate. (R)-2,3-Dihydroxy-3-methylpentanoate + NADP+ <=> (R)-3-Hydroxy-3-methyl-2-oxopentanoate + NADPH + H+ (R05068, EC 1.1.1.86). Catalysed by ketol-acid reductoisomerase: ilvC.
9) (R)-2,3-Dihydroxy-3-methylpentanoate => (S)-3-Methyl-2-oxopentanoic acid. (R)-2,3-Dihydroxy-3-methylpentanoate <=> (S)-3-Methyl-2-oxopentanoic acid + H2O (R05070, EC 4.2.1.9). Catalysed by dihydroxy-acid dehydratase: H8B22_04820.
10) (S)-3-Methyl-2-oxopentanoic acid => L-Isoleucine. L-Isoleucine + 2-Oxoglutarate <=> (S)-3-Methyl-2-oxopentanoic acid + L-Glutamate (R02199, EC 2.6.1.42). Catalysed by branched-chain amino acid aminotransferase: H8B22_04840, H8B22_09865.

Leucine biosynthesis, 2-oxoisovalerate => 2-oxoisocaproate (module M00432, complete in this genome)
1) 3-Methyl-2-oxobutanoic acid + Acetyl-CoA => alpha-Isopropylmalate. alpha-Isopropylmalate + CoA <=> Acetyl-CoA + 3-Methyl-2-oxobutanoic acid + H2O (R01213, EC 2.3.3.13). Catalysed by 2-isopropylmalate synthase: H8B22_04850.
2) alpha-Isopropylmalate <=> (2R,3S)-3-Isopropylmalate. alpha-Isopropylmalate <=> 2-Isopropylmaleate + H2O (R03968, EC 4.2.1.33). Catalysed by 3-isopropylmalate/(R)-2-methylmalate dehydratase large subunit: leuC (H8B22_04855); 3-isopropylmalate/(R)-2-methylmalate dehydratase small subunit: leuD (H8B22_04860). Then: (2R,3S)-3-Isopropylmalate <=> 2-Isopropylmaleate + H2O (R04001, EC 4.2.1.33). Catalysed by 3-isopropylmalate/(R)-2-methylmalate dehydratase large subunit: leuC; 3-isopropylmalate/(R)-2-methylmalate dehydratase small subunit: leuD.
3) (2R,3S)-3-Isopropylmalate => 4-Methyl-2-oxopentanoate. (2R,3S)-3-Isopropylmalate + NAD+ <=> (2S)-2-Isopropyl-3-oxosuccinate + NADH + H+ (R04426, EC 1.1.1.85). Catalysed by 3-isopropylmalate dehydrogenase: leuB (H8B22_04865). Then: 4-Methyl-2-oxopentanoate + CO2 <=> (2S)-2-Isopropyl-3-oxosuccinate (R01652). Non-enzymatic.

Isoleucine biosynthesis, pyruvate => 2-oxobutanoate (module M00535, partly present)
1) Pyruvate => (R)-2-Methylmalate. Reaction R07399. No gene is listed for this step.
2) (R)-2-Methylmalate => 2-Methylmaleate. (R)-2-Methylmalate <=> 2-Methylmaleate + H2O (R03896, EC 4.2.1.35). Catalysed by 3-isopropylmalate/(R)-2-methylmalate dehydratase large subunit: leuC; 3-isopropylmalate/(R)-2-methylmalate dehydratase small subunit: leuD.
3) 2-Methylmaleate => D-erythro-3-Methylmalate. 2-Methylmaleate + H2O <=> D-erythro-3-Methylmalate (R03898, EC 4.2.1.35). Catalysed by 3-isopropylmalate/(R)-2-methylmalate dehydratase large subunit: leuC; 3-isopropylmalate/(R)-2-methylmalate dehydratase small subunit: leuD.
4) D-erythro-3-Methylmalate => 2-Oxobutanoate. 2-Oxobutanoate + CO2 + NADH + H+ <=> D-erythro-3-Methylmalate + NAD+ (R00994, EC 1.1.1.85). Catalysed by 3-isopropylmalate dehydrogenase: leuB.

Further reactions
L-Threonine => 2-Oxobutanoate. L-Threonine <=> 2-Oxobutanoate + Ammonia (R00996, EC 4.3.1.19). Catalysed by threonine dehydratase: H8B22_04845, H8B22_07780.
3-Methyl-2-oxobutanoic acid <=> L-Valine. L-Valine + Pyruvate <=> 3-Methyl-2-oxobutanoic acid + L-Alanine (R01215, EC 2.6.1.66). Catalysed by alanine-synthesizing transaminase: H8B22_05935.
3-Methyl-2-oxobutanoic acid => L-Valine. L-Valine + H2O + NAD+ <=> 3-Methyl-2-oxobutanoic acid + Ammonia + NADH + H+ (R01434, EC 1.4.1.9). Catalysed by leucine dehydrogenase: H8B22_13700.
(S)-3-Methyl-2-oxopentanoic acid => L-Isoleucine. L-Isoleucine + NAD+ + H2O <=> (S)-3-Methyl-2-oxopentanoic acid + Ammonia + NADH + H+ (R02196, EC 1.4.1.9). Catalysed by leucine dehydrogenase: H8B22_13700.
L-Leucine <=> 4-Methyl-2-oxopentanoate. L-Leucine + H2O + NAD+ <=> 4-Methyl-2-oxopentanoate + Ammonia + NADH + H+ (R01088, EC 1.4.1.9). Catalysed by leucine dehydrogenase: H8B22_13700.
L-Leucine <=> 4-Methyl-2-oxopentanoate. L-Leucine + 2-Oxoglutarate <=> 4-Methyl-2-oxopentanoate + L-Glutamate (R01090, EC 2.6.1.42). Catalysed by branched-chain amino acid aminotransferase: H8B22_04840, H8B22_09865.

Compounds on the reference map, across all species
Pyruvate; Acetyl-CoA; 2-Oxobutanoate; L-Leucine; 3-Methyl-2-oxobutanoic acid; L-Valine; L-Threonine; 4-Methyl-2-oxopentanoate; L-Isoleucine; (S)-3-Methyl-2-oxopentanoic acid; 2-Methylmaleate; alpha-Isopropylmalate; (R)-2-Methylmalate; 2-Isopropylmaleate; 3-Hydroxy-3-methyl-2-oxobutanoic acid; (2S)-2-Isopropyl-3-oxosuccinate; (R)-2,3-Dihydroxy-3-methylbutanoate; (2R,3S)-3-Isopropylmalate; (S)-2-Aceto-2-hydroxybutanoate; (R)-2,3-Dihydroxy-3-methylpentanoate; (S)-2-Acetolactate; D-erythro-3-Methylmalate; (R)-3-Hydroxy-3-methyl-2-oxopentanoate

Modules complete in this genome
Valine/isoleucine biosynthesis, pyruvate => valine / 2-oxobutanoate => isoleucine (M00019)
Isoleucine biosynthesis, threonine => 2-oxobutanoate => isoleucine (M00570)
Leucine biosynthesis, 2-oxoisovalerate => 2-oxoisocaproate (M00432)

Related pathways
Glycine, serine and threonine metabolism; Valine, leucine and isoleucine degradation; Pyruvate metabolism
